# Limosilactobacillus fermentum GR1007

Carbohydrate-active enzymes of this genome, by CAZy family (locus or protein name [GenBank protein]).
Taxonomy ID: 1613
Lineage: cellular organisms; Bacteria; Bacillati; Bacillota; Bacilli; Lactobacillales; Lactobacillaceae; Limosilactobacillus
Glycoside Hydrolases (GH) in 12 proteins; GlycosylTransferases (GT) in 22 proteins; Carbohydrate-Binding Modules (CBM) in 4 proteins

GH2 (1): JYQ67_01555 [QSH38187.1]
GH13 (2): JYQ67_04615 [QSH38709.1]; JYQ67_06380 (TreC) [QSH37086.1]
GH32 (1): JYQ67_09935 [QSH37687.1]
GH36 (1): JYQ67_11135 [QSH37885.1]
GH65 (1): JYQ67_00155 [QSH37969.1]
GH73 (5): JYQ67_09330 [QSH37582.1]; JYQ67_08205 [QSH37401.1]; JYQ67_08625 [QSH37467.1]; JYQ67_08665 [QSH37472.1]; JYQ67_10065 [QSH37710.1]
GH73+CBM50+CBM50+CBM50+CBM50+CBM50 (1): JYQ67_11290 [QSH37914.1]
GT2 (6): JYQ67_08615 [QSH37465.1]; JYQ67_00535 (fragment) [QSH38034.1]; JYQ67_00525 [QSH38032.1]; JYQ67_07125 (fragment) [QSH38975.1]; JYQ67_08585 [QSH37460.1]; JYQ67_08605 [QSH37463.1]
GT4 (6): JYQ67_08480 [QSH37440.1]; JYQ67_00545 [QSH38036.1]; JYQ67_00305 [QSH37995.1]; JYQ67_00595 [QSH38044.1]; JYQ67_00310 (Asp1) [QSH37996.1]; JYQ67_08475 [QSH37439.1]
GT14 (1): JYQ67_00625 [QSH38047.1]
GT28 (1): JYQ67_03365 (MurG) [QSH38498.1]
GT51 (2): JYQ67_08130 [QSH37387.1]; JYQ67_07195 [QSH37224.1]
GT111 (1): JYQ67_08695 [QSH37478.1]
GT113 (1): JYQ67_08590 [QSH38986.1]
GT119 (2): JYQ67_03510 [QSH38525.1]; JYQ67_02700 [QSH38395.1]
GT125 (1): JYQ67_08690 [QSH37477.1]
GTnc (1): JYQ67_00540 (fragment) [QSH38035.1]
CBM50 (3): JYQ67_08335 [QSH37426.1]; JYQ67_03080 [QSH38466.1]; JYQ67_02385 [QSH38339.1]